RNA processing > RNA modification > tRNA maturation > tRNA methylation > TRM7-TRM732/TRM734 tRNA cytidine/guanine-methyltransferase complex
Lotus japonicus, MapMan bin assignment (MapMan store resource 543)

Identifier: 16.2.4.12.2
Parent bin: RNA processing > RNA modification > tRNA maturation > tRNA methylation
Child terms with annotated genes: RNA processing > RNA modification > tRNA maturation > tRNA methylation > TRM7-TRM732/TRM734 tRNA cytidine/guanine-methyltransferase complex > component TRM732 (2); RNA processing > RNA modification > tRNA maturation > tRNA methylation > TRM7-TRM732/TRM734 tRNA cytidine/guanine-methyltransferase complex > component TRM734 (1)

RNA processing > RNA modification > tRNA maturation > tRNA methylation > TRM7-TRM732/TRM734 tRNA cytidine/guanine-methyltransferase complex > component TRM732 (2):
- lotjagi2g1v0259800_lc
- lotjagi2g1v0258400

RNA processing > RNA modification > tRNA maturation > tRNA methylation > TRM7-TRM732/TRM734 tRNA cytidine/guanine-methyltransferase complex > component TRM734 (1):
lotjagi1g1v0755700
